AGORA2 Fructobacillus tropaeoli F214 1: Inositol phosphate metabolism
Organism: Fructobacillus tropaeoli F214 1
3 reactions and 1 gene.

reaction | equation | compartment | EC | gene rule | PMID
MI1PP: Myo-Inositol 1-Phosphatase | H2O + 1D-myo-inositol 1-phosphate(2-) → myo-inositol + phosphate | cytosol | 3.1.3.25 | AOQ32_RS00575 | -
MI3PP: Myo-Inositol 3-Phosphatase | H2O + 1D-myo-inositol 3-phosphate(2-) → myo-inositol + phosphate | cytosol | 3.1.3.25 | AOQ32_RS00575 | -
MI4PP: Myo-Inositol 4-Phosphatase | H2O + 1D-myo-inositol 4-phosphate(2-) → myo-inositol + phosphate | cytosol | 3.1.3.25 | AOQ32_RS00575 | -